Organism: Phaeoacremonium minimum UCRPA7. Proteins placed by automatic annotation (unreviewed entries).

Other members. Genes: UCRPA7_8258 (R8BAF0), UCRPA7_932 (R8BW15)

Pathway: selenocysteinyl-tRNA(Sec) biosynthesis (aminoacyl-trna biosynthesis) in Phaeoacremonium minimum UCRPA7.
